38626 (GEMsforTrophicLevels): Purine metabolism
Organism: Phascolarctos cinereus
107 reactions and 146 genes.

- ADP + H2O => AMP + H+ + Pi in the cytosol. HMR_3998 (EC 3.6.1.5, 3.6.1.6), encoded by ENTPD3 or CANT1 or ENTPD2 or ENTPD8 or ENTPD5 or ENTPD1 or ENTPD4 or ENSPCIG00000025179 or ENSPCIG00000033046. PMID 11278936.
- ATP => cAMP + PPi in the cytosol. HMR_4000 (EC 4.6.1.1, 4.6.1.2), encoded by (GUCY1B1 and GUCY1A1) or GUCY1A2 or GUCY2C or ADCY8 or ADCY1 or ADCY4 or ADCY5 or ADCY2 or ADCY7 or NPR2 or ENSPCIG00000023800 or ENSPCIG00000023801 or ADCY3 or ADCY9 or ADCY6 or NPR1 or ADCY10. PMID 10966920, 15659711.
- cAMP + H2O => AMP + H+ in the cytosol. HMR_4014 (EC 3.1.4.17), encoded by PDE8B or PDE9A or PDE8A or PDE1B or PDE2A or PDE4C or PDE6C or PDE6D or PDE1C or PDE7A or PDE6B or PDE1A or PDE3A or PDE4A or PDE6A or PDE4B or PDE5A or PDE6H or IL18BP or PDE11A or PDE7B or PDE10A or PDE3B or PDE6G or LOC110202749. PMID 10441464, 11368177, 14604994, 17324123, 3007144.
- 2 ADP <=> AMP + ATP in the cytosol. HMR_4002 (EC 2.7.4.3), encoded by AK3 or ENSPCIG00000005521 or ENSPCIG00000005779 or AK9 or AK7 or ENSPCIG00000015548 or AK8 or AK2 or TAF9B or AK1 or AK5 or ENSPCIG00000033728 or AK6. PMID 16798851, 1969292, 211388, 6182143, 6244157.
- 2 ADP <=> AMP + ATP in the mitochondria. HMR_4004 (EC 2.7.4.3), encoded by AK3 or ENSPCIG00000005521 or ENSPCIG00000005779 or AK9 or AK7 or ENSPCIG00000015548 or AK8 or AK2 or TAF9B or AK1 or AK5 or ENSPCIG00000033728 or AK6. PMID 16798851, 1969292, 211388, 6182143, 6244157.
- AMP + H2O => adenosine + Pi in the cytosol. HMR_4010 (EC 3.1.3.5), encoded by NT5M or NT5C or NT5C3B or ENSPCIG00000016776 or NT5C3A or NT5C1A or ACP3 or ENSPCIG00000031494 or ENSPCIG00000034535. PMID 1550832.
- adenosine + ATP => ADP + AMP + H+ in the cytosol. HMR_4012 (EC 2.7.1.20, 2.7.1.74), encoded by DCK or ADK. PMID 132087, 3030413, 6315069.
- adenosine + H2O => inosine + NH3 in the cytosol. HMR_4481 (EC 3.5.4.4), encoded by ADA or ADA2. PMID 15016824.
- inosine + Pi <=> hypoxanthine + ribose-1-phosphate in the cytosol. HMR_4574 (EC 2.4.2.1), encoded by PNP. PMID 2301, 37803.
- IMP + PPi <=> hypoxanthine + PRPP in the cytosol. HMR_4418 (EC 2.4.2.8), encoded by ENSPCIG00000023735 or ENSPCIG00000033754. PMID 16861950.
- H2O + hypoxanthine + NAD+ => H+ + NADH + xanthine in the cytosol. HMR_4519 (EC 1.17.1.4), encoded by XDH. PMID 2713424, 8248161.
- H2O + NAD+ + xanthine => H+ + NADH + urate in the cytosol. HMR_4646 (EC 1.17.1.4), encoded by XDH. PMID 11246119, 12632927.
- H2O2 + urate <=> alloxan + 2 H+ + urea in the cytosol. HMR_6602 (EC 1.11.1.7), encoded by PRDX6 or EPX or LPO or PXDNL or PXDN. PMID 10600166.
- H2O + urate radical <=> hydroxide + urate in the cytosol. HMR_6605, no gene assigned. PMID 8325534.
- ascorbate + urate radical <=> monodehydroascorbate + urate in the cytosol. HMR_6606, no gene assigned. PMID 8325534.
- H2O + urate radical <=> hydroxyl radical + urate in the cytosol. HMR 6607, no gene assigned.
- H2O + O2 + urate <=> 5-hydroxyisourate + H2O2 in the cytosol. Urate:Oxygen Oxidoreductase (EC 1.7.3.3), no gene assigned.
- 5-hydroxyisourate + H2O => allantoin + CO2 in the cytosol. HMR_6610, no gene assigned. PMID 8248161, 11342423.
- allantoin + H2O <=> allantoate + H+ in the cytosol. HMR_6609 (EC 3.5.2.5), no gene assigned. PMID 11342423, 8248161.
- allantoate + H2O => urea + ureidoglycolate in the cytosol. HMR_6601 (EC 3.5.3.4), encoded by ALLC.
- 5-hydroxyisourate + H2O <=> 5-Hydroxy-2-oxo-4-ureido-2,5-dihydro-1H-imidazole-5-carboxylate in the cytosol. 5-hydroxyisourate amidohydrolase (EC 3.5.2.17), no gene assigned.
- urate => H+ + urate radical in the cytosol. RE2591C (EC 2.5.1.18), no gene assigned. PMID 8325534.
- H2O + O2 + xanthine => H2O2 + urate in the cytosol. HMR_4649 (EC 1.17.3.2), encoded by XDH. PMID 16087479, 1643670, 16756494, 18600557, 8343533.
- Pi + xanthosine <=> ribose-1-phosphate + xanthine in the cytosol. HMR_4663 (EC 2.4.2.1), encoded by PNP. PMID 2301, 37803.
- guanosine + Pi <=> guanine + ribose-1-phosphate in the cytosol. HMR_4651 (EC 2.4.2.15, 2.4.2.1), encoded by PNP. PMID 2301, 37803.
- GMP + PPi <=> guanine + PRPP in the cytosol. HMR_4452 (EC 2.4.2.8), encoded by ENSPCIG00000023735 or ENSPCIG00000033754. PMID 15178494, 17081813, 7402756.
- guanine + H2O => NH3 + xanthine in the cytosol. HMR_4518 (EC 3.5.4.3), encoded by GDA. PMID 10348987, 14342518, 16742482, 4821397, 4822729, 950009.
- PRPP + xanthine => PPi + xanthosine-5-phosphate in the cytosol. HMR_4664 (EC 2.4.2.22), encoded by ENSPCIG00000023735 or ENSPCIG00000033754.
- ATP + glutamine + H2O + xanthosine-5-phosphate => AMP + glutamate + GMP + 2 H+ + PPi in the cytosol. HMR_4046 (EC 6.3.5.2), encoded by GMPS. PMID 3436958, 6260205, 8089153.
- ADP + GDP <=> ATP + GMP in the cytosol. HMR_4020 (EC 2.7.4.8), encoded by GUK1. PMID 8663313.
- GMP + H+ + NADPH => IMP + NADP+ + NH3 in the cytosol. HMR_4419 (EC 1.7.1.7), encoded by GMPR2 or GMPR. PMID 12009299, 12669231.
- FAICAR <=> H2O + IMP in the cytosol. HMR_4038 (EC 3.5.4.10), encoded by ATIC. PMID 8567683, 9332377.
- H2O + IMP + NAD+ => H+ + NADH + xanthosine-5-phosphate in the cytosol. HMR_4040 (EC 1.1.1.205), encoded by ENSPCIG00000011411 or LOC110219170 or IMPDH2. PMID 4371273.
- ATP + NH3 + xanthosine-5-phosphate => AMP + GMP + H+ + PPi in the cytosol. HMR_4453 (EC 6.3.4.1), encoded by GMPS. PMID 6260205, 6698284, 7559506, 7706277, 8089153.
- GMP + H2O => guanosine + Pi in the cytosol. HMR_4449 (EC 3.1.3.5), encoded by NT5M or NT5C or NT5C3B or ENSPCIG00000016776 or NT5C3A or NT5C1A or ACP3 or ENSPCIG00000031494 or ENSPCIG00000034535. PMID 10899995.
- H2O + xanthosine-5-phosphate => Pi + xanthosine in the cytosol. HMR_4705 (EC 3.1.3.5), encoded by NT5M or NT5C or NT5C3B or ENSPCIG00000016776 or NT5C3A or NT5C1A or ACP3 or ENSPCIG00000031494 or ENSPCIG00000034535. PMID 11690631, 17405878, 6284244, 7999131.
- aspartate + GTP + IMP => adenylosuccinate + GDP + 2 H+ + Pi in the cytosol. HMR_4042 (EC 6.3.4.4), encoded by ADSS2 or ADSS1. PMID 1592113.
- AMP + fumarate <=> adenylosuccinate in the cytosol. HMR_4412 (EC 4.3.2.2), encoded by ADSL or ENSPCIG00000020347. PMID 1872474.
- H2O + IMP => inosine + Pi in the cytosol. HMR_4417 (EC 3.1.3.5), encoded by NT5M or NT5C or NT5C3B or ENSPCIG00000016776 or NT5C3A or NT5C1A or ACP3 or ENSPCIG00000031494 or ENSPCIG00000034535. PMID 11690631, 7999131.
- ATP + inosine => ADP + H+ + IMP in the cytosol. Insosine Kinase (EC 2.7.1.73), no gene assigned.
- 2-deoxy-D-ribose-1-phosphate + guanine <=> deoxyguanosine + Pi in the cytosol. HMR_4603 (EC 2.4.2.1, 2.4.2.4), encoded by PNP or TYMP. PMID 2301, 37803.
- ATP + deoxyguanosine => ADP + dGMP + H+ in the cytosol. HMR_4600 (EC 2.7.1.113), encoded by DGUOK. PMID 15748706.
- dGMP + H2O => deoxyguanosine + Pi in the cytosol. HMR_4602 (EC 3.1.3.5), encoded by NT5M or NT5C or NT5C3B or ENSPCIG00000016776 or NT5C3A or NT5C1A or ACP3 or ENSPCIG00000031494 or ENSPCIG00000034535. PMID 11690631, 17405878, 6284244, 7999131.
- ADP + dGDP <=> ATP + dGMP in the cytosol. HMR_5353 (EC 2.7.4.8), encoded by GUK1. PMID 164875, 211390, 3024975, 4307347, 5552394.
- glutamine + H2O + PRPP => 5-phosphoribosylamine + glutamate + PPi in the cytosol. HMR_4406 (EC 2.4.2.14), encoded by PPAT. PMID 447621, 8380692.
- 5-phosphoribosylamine + ATP + glycine => ADP + GAR + H+ + Pi in the cytosol. HMR_4799 (EC 6.3.4.13), encoded by GART. PMID 8299947.
- H2O + hypoxanthine + O2 => H2O2 + xanthine in the cytosol. HMR_4520 (EC 1.17.3.2), encoded by XDH. PMID 11993848, 1643670, 3010873, 8343533.
- 2-deoxy-D-ribose-1-phosphate + hypoxanthine <=> deoxyinosine + Pi in the cytosol. HMR_4709 (EC 2.4.2.1, 2.4.2.4), encoded by PNP or TYMP. PMID 2301, 37803.
- adenosine + GTP => AMP + GDP + H+ in the cytosol. Adenosine Kinase, no gene assigned. PMID 16816105, 17403938.
- adenosine + dGTP => AMP + dGDP + H+ in the cytosol. Adenosine Kinase, no gene assigned. PMID 16816105, 17403938.
- dGDP + H+ + PEP => dGTP + pyruvate in the cytosol. HMR_4573 (EC 2.7.1.40), encoded by PKM or PKLR. PMID 1009117, 7154942.
- ADP + dGTP <=> ATP + dGDP in the cytosol. HMR_4570 (EC 2.7.4.6), encoded by NME4 or LOC110198427 or ENSPCIG00000005019 or NME6 or NME5 or NME3 or NME7. PMID 11768308, 2546816, 2832402.
- AMP + H2O => adenosine + Pi in the extracellular. HMR_4081 (EC 3.1.3.5), encoded by NT5M or NT5C or NT5C3B or ENSPCIG00000016776 or NT5C3A or NT5C1A or ACP3 or ENSPCIG00000031494 or ENSPCIG00000034535. PMID 1550832.
- adenosine + H2O => inosine + NH3 in the extracellular. HMR_4482 (EC 3.5.4.4), encoded by ADA or ADA2. PMID 15016824.
- AMP + H2O => adenosine + Pi in the mitochondria. HMR_4082 (EC 3.1.3.5), encoded by NT5M or NT5C or NT5C3B or ENSPCIG00000016776 or NT5C3A or NT5C1A or ACP3 or ENSPCIG00000031494 or ENSPCIG00000034535. PMID 1550832.
- GTP => cGMP + PPi in the cytosol. HMR_4022 (EC 4.6.1.1, 4.6.1.2), encoded by (GUCY1B1 and GUCY1A1) or GUCY1A2 or GUCY2C or ADCY8 or ADCY1 or ADCY4 or ADCY5 or ADCY2 or ADCY7 or NPR2 or ENSPCIG00000023800 or ENSPCIG00000023801 or ADCY3 or ADCY9 or ADCY6 or NPR1 or ADCY10. PMID 11952099.
- cGMP + H2O => GMP + H+ in the cytosol. HMR_4048 (EC 3.1.4.17, 3.1.4.35), encoded by PDE8B or PDE9A or PDE8A or PDE1B or PDE2A or PDE4C or PDE6C or PDE6D or PDE1C or PDE7A or PDE6B or PDE1A or PDE3A or PDE4A or PDE6A or PDE4B or PDE5A or PDE6H or IL18BP or PDE11A or PDE7B or PDE10A or PDE3B or PDE6G or LOC110202749. PMID 14604994.
- AMP + H2O => IMP + NH3 in the cytosol. HMR_4080 (EC 3.5.4.17, 3.5.4.6), encoded by AMPD2 or AMPD1 or AMPD3. PMID 12482028, 7034783.
- GDP + H2O => GMP + H+ + Pi in the extracellular. HMR_4134 (EC 3.6.1.5, 3.6.1.6, 3.6.1.42), encoded by ENTPD3 or CANT1 or ENTPD2 or ENTPD8 or ENTPD5 or ENTPD1 or ENTPD4 or ENSPCIG00000025179 or ENSPCIG00000033046. PMID 8529670.
- GMP + H2O => guanosine + Pi in the extracellular. HMR_4450 (EC 3.1.3.5), encoded by NT5M or NT5C or NT5C3B or ENSPCIG00000016776 or NT5C3A or NT5C1A or ACP3 or ENSPCIG00000031494 or ENSPCIG00000034535. PMID 10899995.
- ADP + GDP <=> ATP + GMP in the mitochondria. HMR_4135 (EC 2.7.4.8), encoded by GUK1. PMID 8663313.
- ADP + GMP + H+ => ATP + guanosine in the mitochondria. HMR_4451 (EC 2.7.1.73), no gene assigned.
- GTP + H2O => GMP + H+ + PPi in the cytosol. HMR_4168 (EC 3.6.1.19, 3.6.1.8), encoded by ITPA. PMID 11278832, 4310599.
- GDP + H+ + PEP => GTP + pyruvate in the cytosol. HMR_4171 (EC 2.7.1.40), encoded by PKM or PKLR. PMID 1009117, 7154942.
- H2O + ITP => H+ + IDP + Pi in the extracellular. HMR_4290 (EC 3.6.1.5), encoded by ENTPD3 or ENTPD8 or ENTPD1. PMID 15652174, 16752921, 17095758.
- glucose + ITP => glucose-6-phosphate + H+ + IDP in the cytosol. HMR_4486 (EC 2.7.1.1), encoded by LOC110200049 or LOC110200090 or HK3 or HK2. PMID 16906315, 7061426, 7150652, 8717435.
- ADP + ITP <=> ATP + IDP in the cytosol. HMR_4291 (EC 2.7.4.6), encoded by NME4 or LOC110198427 or ENSPCIG00000005019 or NME6 or NME5 or NME3 or NME7. PMID 11768308.
- fructose + ITP => fructose-6-phosphate + H+ + IDP in the cytosol. HMR_4488 (EC 2.7.1.1), encoded by LOC110200049 or LOC110200090 or HK3 or HK2. PMID 16906315, 7061426, 7150652, 8717435.
- ITP + mannose => H+ + IDP + mannose-6-phosphate in the cytosol. HMR_4492 (EC 2.7.1.1), encoded by LOC110200049 or LOC110200090 or HK3 or HK2. PMID 16906315, 7061426, 7150652, 8717435.
- glucosamine + ITP => glucosamine-6-phosphate + H+ + IDP in the cytosol. HMR_4495 (EC 2.7.1.1), encoded by LOC110200049 or LOC110200090 or HK3 or HK2. PMID 16906315, 7061426, 7150652, 8717435.
- ATP + thioredoxin => dATP + H2O + oxidized thioredoxin in the cytosol. HMR_4611 (EC 1.17.4.1), encoded by (RRM1 and RRM2 and ENSPCIG00000011754 and RRM2B) or ((LOC110199096 or LOC110218806) and RRM1 and RRM2 and RRM2B). PMID 6121703, 8074691.
- dATP + glucose => dADP + glucose-6-phosphate + H+ in the cytosol. HMR_4487 (EC 2.7.1.1), encoded by LOC110200049 or LOC110200090 or HK3 or HK2. PMID 16906315, 7061426, 7150652, 8717435.
- dADP + H+ + PEP => dATP + pyruvate in the cytosol. HMR_4421 (EC 2.7.1.40), encoded by PKM or PKLR. PMID 1009117, 7154942.
- dATP + fructose => dADP + fructose-6-phosphate + H+ in the cytosol. HMR_4489 (EC 2.7.1.1), encoded by LOC110200049 or LOC110200090 or HK3 or HK2. PMID 16906315, 7061426, 7150652, 8717435.
- ADP + dADP <=> ATP + dAMP in the cytosol. HMR_4480 (EC 2.7.4.11, 2.7.4.3), encoded by AK3 or ACAD9 or ENSPCIG00000005521 or ENSPCIG00000005779 or AK9 or ACADM or AK7 or ENSPCIG00000015548 or ACADVL or AK8 or ACAD8 or AK2 or ACOX3 or AK1 or AK5 or ENSPCIG00000033713 or ENSPCIG00000033728 or AK6. PMID 11768308.
- dAMP + H2O => deoxyadenosine + Pi in the cytosol. HMR_4632 (EC 3.1.3.5), encoded by NT5M or NT5C or NT5C3B or ENSPCIG00000016776 or NT5C3A or NT5C1A or ACP3 or ENSPCIG00000031494 or ENSPCIG00000034535. PMID 11690631, 17405878, 6284244, 7999131.
- deoxyadenosine + H2O => deoxyinosine + NH3 in the cytosol. HMR_4694 (EC 3.5.4.4), encoded by ADA or ADA2. PMID 12381379, 4625871, 9388.
- 2-deoxy-D-ribose-1-phosphate + adenine <=> deoxyadenosine + Pi in the cytosol. HMR_4695 (EC 2.4.2.1, 2.4.2.4), encoded by PNP or TYMP. PMID 2301, 37803.
- ADP + dATP <=> ATP + dADP in the cytosol. HMR_4044 (EC 2.7.4.6), encoded by NME4 or LOC110198427 or ENSPCIG00000005019 or NME6 or NME5 or NME3 or NME7. PMID 11768308.
- dATP + mannose => dADP + H+ + mannose-6-phosphate in the cytosol. HMR_4493 (EC 2.7.1.1), encoded by LOC110200049 or LOC110200090 or HK3 or HK2. PMID 16906315, 7061426, 7150652, 8717435.
- dATP + glucosamine => dADP + glucosamine-6-phosphate + H+ in the cytosol. HMR_4496 (EC 2.7.1.1), encoded by LOC110200049 or LOC110200090 or HK3 or HK2. PMID 16906315, 7061426, 7150652, 8717435.
- ADP + thioredoxin => dADP + H2O + oxidized thioredoxin in the cytosol. HMR_4612 (EC 1.17.4.1), encoded by (RRM1 and RRM2 and ENSPCIG00000011754 and RRM2B) or ((LOC110199096 or LOC110218806) and RRM1 and RRM2 and RRM2B). PMID 6121703, 8074691.
- GTP + thioredoxin => dGTP + H2O + oxidized thioredoxin in the cytosol. HMR_4614 (EC 1.17.4.1), encoded by (RRM1 and RRM2 and ENSPCIG00000011754 and RRM2B) or ((LOC110199096 or LOC110218806) and RRM1 and RRM2 and RRM2B). PMID 6121703, 8074691.
- GDP + thioredoxin => dGDP + H2O + oxidized thioredoxin in the cytosol. HMR_4615 (EC 1.17.4.1), encoded by (RRM1 and RRM2 and ENSPCIG00000011754 and RRM2B) or ((LOC110199096 or LOC110218806) and RRM1 and RRM2 and RRM2B). PMID 6121703, 8074691.
- CTP + thioredoxin => dCTP + H2O + oxidized thioredoxin in the cytosol. HMR_4617 (EC 1.17.4.1), encoded by (RRM1 and RRM2 and ENSPCIG00000011754 and RRM2B) or ((LOC110199096 or LOC110218806) and RRM1 and RRM2 and RRM2B). PMID 6121703, 8074691.
- thioredoxin + UTP => dUTP + H2O + oxidized thioredoxin in the cytosol. HMR_4618 (EC 1.17.4.1), encoded by (RRM1 and RRM2 and ENSPCIG00000011754 and RRM2B) or ((LOC110199096 or LOC110218806) and RRM1 and RRM2 and RRM2B). PMID 6121703, 8074691.
- CDP + thioredoxin => dCDP + H2O + oxidized thioredoxin in the cytosol. HMR_4619 (EC 1.17.4.1), encoded by (RRM1 and RRM2 and ENSPCIG00000011754 and RRM2B) or ((LOC110199096 or LOC110218806) and RRM1 and RRM2 and RRM2B). PMID 6121703, 8074691.
- thioredoxin + UDP => dUDP + H2O + oxidized thioredoxin in the cytosol. HMR_4621 (EC 1.17.4.1), encoded by (RRM1 and RRM2 and ENSPCIG00000011754 and RRM2B) or ((LOC110199096 or LOC110218806) and RRM1 and RRM2 and RRM2B). PMID 6121703, 8074691.
- 5-phosphoribosyl-4-carboxy-5-aminoimidazole + H+ <=> AIR + CO2 in the cytosol. HMR_4804 (EC 4.1.1.21), encoded by ENSPCIG00000000678. PMID 4772278.
- ATP + glutamine + H2O + N-formyl-GAR => 5-phosphoribosylformylglycinamidine + ADP + glutamate + H+ + Pi in the cytosol. HMR_4808 (EC 6.3.5.3), encoded by PFAS. PMID 6722784.
- 5-phosphoribosylformylglycinamidine + ATP => ADP + AIR + 2 H+ + Pi in the cytosol. HMR_4802 (EC 6.3.3.1), encoded by GART. PMID 4084560.
- 5-phosphoribosyl-4-carboxy-5-aminoimidazole + aspartate + ATP => ADP + H+ + Pi + SAICAR in the cytosol. HMR_4810 (EC 6.3.2.6), encoded by ENSPCIG00000000678. PMID 17224163.
- AICAR + fumarate <=> SAICAR in the cytosol. HMR_4812 (EC 4.3.2.2), encoded by ADSL or ENSPCIG00000020347. PMID 1872474.
- 10-formyl-THF + AICAR <=> FAICAR + THF in the cytosol. HMR_4814 (EC 2.1.2.3), encoded by ATIC. PMID 11381136.
- GTP + uridine => GDP + H+ + UMP in the cytosol. HMR_5301 (EC 2.7.1.48), encoded by UCK1 or UCK2.
- H2O2 + urate <=> alloxan + 2 H+ + urea in the extracellular. HMR_6603 (EC 1.11.1.7), encoded by PRDX6 or EPX or LPO or PXDNL or PXDN. PMID 10600166.
- ADP-ribose + H2O => AMP + 2 H+ + ribose-5-phosphate in the cytosol. HMR_7144 (EC 3.6.1.13, 3.6.1.53), encoded by TRPM2 or NUDT5 or NUDT9 or ADPRM.
- H2O + hypoxanthine + O2 => H2O2 + xanthine in the peroxisome. HMR_8755 (EC 1.17.3.2), encoded by XDH.
- H2O + NAD+ + xanthine => H+ + NADH + urate in the peroxisome. HMR_4648 (EC 1.17.1.4), encoded by XDH. PMID 11246119, 12632927.
- H2O + O2 + xanthine => H2O2 + urate in the peroxisome. HMR_4650 (EC 1.17.3.2), encoded by XDH. PMID 16087479, 1643670, 16756494, 18600557, 8343533.
- adenine + H2O => hypoxanthine + NH3 in the cytosol. HMR_9797, no gene assigned.
- ADP + GTP <=> ATP + GDP in the cytosol. HMR_4016 (EC 2.7.4.6), encoded by NME4 or LOC110198427 or ENSPCIG00000005019 or NME6 or NME5 or NME3 or NME7. PMID 11768308.
- ADP + GTP <=> ATP + GDP in the mitochondria. HMR_4018 (EC 2.7.4.6), encoded by NME4 or LOC110198427 or ENSPCIG00000005019 or NME6 or NME5 or NME3 or NME7. PMID 11768308.
- ADP + dATP => ATP + dADP in the mitochondria. HMR_4420 (EC 2.7.4.6), encoded by NME4 or LOC110198427 or ENSPCIG00000005019 or NME6 or NME5 or NME3 or NME7. PMID 11768308.
- ADP + dGTP => ATP + dGDP in the mitochondria. HMR_4572 (EC 2.7.4.6), encoded by NME4 or LOC110198427 or ENSPCIG00000005019 or NME6 or NME5 or NME3 or NME7. PMID 11768308, 2546816, 2832402.
- H2O + 3-Adenosine Monophosphate => adenosine + Pi in the lysosome. 3'-Nucleotidase (AMP), Lysosomal (EC 3.1.3.2), encoded by ACP6 or ACP2 or ACP5 or ACP3.
- H2O2 + urate <=> 2 H+ + urea + alloxan in the nucleus. Peroxidase (EC 1.11.1.7), encoded by MPO. PMID 10600166.